EMBL GEMs Magnetospirillum moscoviense BB 1: Alanine and Aspartate Metabolism
Organism: Magnetospirillum moscoviense BB 1
7 reactions and 13 genes.
The model file names no subsystems; reactions are grouped by the subsystem or pathway that their identifiers have in BiGG, VMH, KEGG or MetaCyc, so a group may be only a fragment of its pathway.

1. Alanine racemase, EC 5.1.1.1
   L-Alanine <-> D-Alanine  (cytosol)
   Genes: WP_068501314.1

2. D-Amino acid dehydrogenase, EC 1.4.99.1
   D-Alanine + Flavin adenine dinucleotide oxidized + H2O -> Flavin adenine dinucleotide reduced + Ammonium + Pyruvate  (cytosol)
   Genes: WP_068499198.1

3. L-alanine transaminase, EC 2.6.1.2
   2-Oxoglutarate + L-Alanine <-> L-Glutamate + Pyruvate  (cytosol)
   Genes: WP_068499630.1

4. Aspartate transaminase, EC 2.6.1.1
   2-Oxoglutarate + L-Aspartate <-> L-Glutamate + Oxaloacetate  (cytosol)
   Genes: WP_068498455.1 or WP_068499864.1 or WP_068503032.1 or WP_082910939.1

5. E L-alanine-alpha-keto acid aminotransferase, EC 2.6.1.12
   L-Alanine + Oxaloacetate <-> L-Aspartate + Pyruvate  (cytosol)
   Genes: WP_068501142.1

6. Asparagine synthase (glutamine-hydrolysing), EC 6.3.5.4
   L-Aspartate + ATP + L-Glutamine + H2O -> AMP + L-Asparagine + L-Glutamate + H+ + Diphosphate  (cytosol)
   Genes: WP_068498142.1 or WP_068498884.1 or WP_068499564.1 or WP_082910710.1

7. L-aspartate oxidase, EC 1.4.3.2
   L-Aspartate + H2O + O2 -> Hydrogen peroxide + Ammonium + Oxaloacetate  (cytosol)
   Genes: WP_068497970.1

Genes: WP_068501314.1, WP_068499630.1, WP_068498142.1, WP_068498884.1, WP_068499564.1, WP_082910710.1, WP_068497970.1, WP_068498455.1, WP_068499864.1, WP_068503032.1, WP_082910939.1, WP_068501142.1, WP_068499198.1